MapMan bin: Protein homeostasis > autophagy > phagophore expansion > membrane shuttling > ATG9-transport factor (ATG27)
Species: Salvia bowleyana
Database: MapMan bin assignment (PLAZA 5.0)
Identifier: 19.3.3.5.2
Parent bin: Protein homeostasis > autophagy > phagophore expansion > membrane shuttling

Genes assigned to this bin (2):
- SalBow3G2417
- SalBow3G2982
